Clusters of the STRING functional association network
Organism: Azoarcus sp. CIB
Each line gives the genes, then the name.

AKU13575.1 (Hypothetical protein); AKU13577.1 (Exosortase 1); AKU13578.1 (Glycosyltransferase family protein); AKU13580.1 (Sugar transferase, PEP-CTERM/EpsH1 system associated); AKU13581.1 (Sugar transferase, PEP-CTERM/EpsH1 system associated); AKU13582.1 (Hypothetical protein); AKU13583.1 (Polysaccharide deacetylase); AKU13585.1 (General secretion pathway protein-related protein); AKU13587.1 (Exopolysaccharide biosynthesis protein); AKU13588.1 (Polysaccharide chain length determinant protein) -> Mixed, incl. Vacuole, and Glycosyl transferase 4-like
AKU13577.1 (Exosortase 1); AKU13578.1 (Glycosyltransferase family protein); AKU13581.1 (Sugar transferase, PEP-CTERM/EpsH1 system associated); AKU13582.1 (Hypothetical protein); AKU13583.1 (Polysaccharide deacetylase) -> Mixed, incl. Vacuole, and Glycosyl transferase 4-like
AKU10120.1 (Hypothetical protein); groS (Chaperonins cpn10 (10 kDa subunit)); groL (Chaperonin GroEL); AKU10924.1 (Heat shock protein Hsp20); AKU10925.1 (Heat shock protein Hsp20); AKU11341.1 (Hypothetical protein); clpB (ClpB ATPase dependent protease, chaperonin); aat (leucyl/phenylalanyl-tRNA--protein transferase); bpt (arginyl-tRNA-protein transferase); htpG (Heat shock protein 90); AKU12157.1 (DnaJ class protein); AKU12169.1 (Hypothetical protein); AKU12170.1 (Curved DNA-binding protein); AKU12171.1 (MerR family transcriptional regulator); lon (ATP-dependent protease LA); clpX (ATP-dependent protease ATP-binding subunit ClpX); clpP (ATP-dependent Clp protease proteolytic subunit); hrcA (Heat-inducible transcription repressor); grpE (Heat shock protein); dnaK (Molecular chaperone DnaK); dnaJ (Molecular chaperone DnaJ); clpS (ATP-dependent Clp protease adaptor protein ClpS); AKU13180.1 (ATP-dependent Clp protease ATP-binding subunit); AKU13542.1 (Hypothetical protein); AKU13543.1 (Small heat shock protein); AKU13624.1 (Chaperon protein, Hsp70 class); hslU (ATP-dependent protease ATP-binding subunit HslU); hslV (ATP-dependent protease peptidase subunit) -> Unfolded protein binding, and Protein catabolic process
AKU10688.1 (Hypothetical protein); AKU10689.1 (Hypothetical protein); AKU13262.1 (Putative serine protease); AKU13265.1 (Hypothetical protein); AKU13266.1 (Response regulatory protein); AKU13267.1 (Sensory transduction histidine kinase) -> Mixed, incl. Protein serine/threonine/tyrosine kinase activity, and Polysaccharide transport
AKU10120.1 (Hypothetical protein); groS (Chaperonins cpn10 (10 kDa subunit)); groL (Chaperonin GroEL); AKU10924.1 (Heat shock protein Hsp20); AKU10925.1 (Heat shock protein Hsp20); AKU11341.1 (Hypothetical protein); clpB (ClpB ATPase dependent protease, chaperonin); htpG (Heat shock protein 90); AKU12157.1 (DnaJ class protein); AKU12169.1 (Hypothetical protein); AKU12170.1 (Curved DNA-binding protein); AKU12171.1 (MerR family transcriptional regulator); lon (ATP-dependent protease LA); clpX (ATP-dependent protease ATP-binding subunit ClpX); clpP (ATP-dependent Clp protease proteolytic subunit); hrcA (Heat-inducible transcription repressor); grpE (Heat shock protein); dnaK (Molecular chaperone DnaK); dnaJ (Molecular chaperone DnaJ); AKU13624.1 (Chaperon protein, Hsp70 class); hslU (ATP-dependent protease ATP-binding subunit HslU); hslV (ATP-dependent protease peptidase subunit) -> Mixed, incl. Unfolded protein binding, and HslUV protease complex
AKU13553.1 (Heparinase II/III); AKU13558.1 (Hypothetical protein); AKU13559.1 (Glycogen synthase); AKU13560.1 (Glycosyl transferase family protein); AKU13561.1 (Putative xylanase/chitin deacetylase); AKU13562.1 (Hypothetical protein); AKU13563.1 (Hypothetical protein); AKU13564.1 (Glycosyltransferase family protein); AKU13565.1 (Sulfatase); AKU13567.1 (Group 1 glycosyl transferase); AKU13568.1 (Hypothetical protein) -> Mixed, incl. Glycosyltransferase like family 2, and Glycosyltransferase Family 4
AKU13560.1 (Glycosyl transferase family protein); AKU13562.1 (Hypothetical protein); AKU13563.1 (Hypothetical protein); AKU13564.1 (Glycosyltransferase family protein); AKU13565.1 (Sulfatase) -> Glycosyltransferase like family 2, and Type I phosphodiesterase / nucleotide pyrophosphatase
AKU10718.1 (Putative glycosyltransferase); AKU10719.1 (Hypothetical protein); AKU10720.1 (Hypothetical protein); AKU10721.1 (Hypothetical protein); AKU10722.1 (Putative polysaccharide export protein); AKU10723.1 (Putative exopolysaccharide biosynthesis protein); AKU10724.1 (Putative polysaccharide export protein); AKU10725.1 (Glycosyltransferase family protein); AKU10726.1 (Hypothetical protein); AKU10727.1 (Hypothetical protein); AKU10729.1 (Glycosyltransferase family protein); AKU10730.1 (Glycosyltransferase family protein); AKU10731.1 (Glycosyl transferase, WecB/TagA/CpsF family); AKU10732.1 (Hypothetical protein); AKU10733.1 (Hypothetical protein); AKU10734.1 (GumI protein); AKU10735.1 (Putative polysaccharide translocase); AKU10736.1 (Pyruvyl transferase); AKU11739.1 (Hypothetical protein); AKU11740.1 (Putative non-specific protein-tyrosine kinase EpsG-like protein); AKU11741.1 (Chain length determinant protein EpsF); AKU11742.1 (Polysaccharide export protein EpsE); AKU11743.1 (EpsD family peptidyl-prolyl cis-trans isomerase); AKU11746.1 (Hypothetical protein); AKU11747.1 (Putative glycosyltransferase); AKU13268.1 (Glycosyltransferase); AKU13589.1 (Polysaccharide export protein) -> Mixed, incl. Polysaccharide biosynthetic process, and Polysaccharide biosynthesis/export protein
AKU10718.1 (Putative glycosyltransferase); AKU10722.1 (Putative polysaccharide export protein); AKU10723.1 (Putative exopolysaccharide biosynthesis protein); AKU10724.1 (Putative polysaccharide export protein); AKU11739.1 (Hypothetical protein); AKU11740.1 (Putative non-specific protein-tyrosine kinase EpsG-like protein); AKU11741.1 (Chain length determinant protein EpsF); AKU11742.1 (Polysaccharide export protein EpsE); AKU11743.1 (EpsD family peptidyl-prolyl cis-trans isomerase); AKU11746.1 (Hypothetical protein); AKU11747.1 (Putative glycosyltransferase); AKU13268.1 (Glycosyltransferase); AKU13589.1 (Polysaccharide export protein) -> Mixed, incl. Bacterial sugar transferase, and Polysaccharide biosynthesis/export protein
AKU10120.1 (Hypothetical protein); groS (Chaperonins cpn10 (10 kDa subunit)); groL (Chaperonin GroEL); AKU11341.1 (Hypothetical protein); clpB (ClpB ATPase dependent protease, chaperonin); htpG (Heat shock protein 90); AKU12157.1 (DnaJ class protein); lon (ATP-dependent protease LA); clpX (ATP-dependent protease ATP-binding subunit ClpX); clpP (ATP-dependent Clp protease proteolytic subunit); grpE (Heat shock protein); dnaK (Molecular chaperone DnaK); dnaJ (Molecular chaperone DnaJ); AKU13624.1 (Chaperon protein, Hsp70 class); hslU (ATP-dependent protease ATP-binding subunit HslU); hslV (ATP-dependent protease peptidase subunit) -> Mixed, incl. Protein folding chaperone, and Heat shock protein binding
AKU11740.1 (Putative non-specific protein-tyrosine kinase EpsG-like protein); AKU11741.1 (Chain length determinant protein EpsF); AKU11742.1 (Polysaccharide export protein EpsE); AKU11747.1 (Putative glycosyltransferase); AKU13268.1 (Glycosyltransferase); AKU13589.1 (Polysaccharide export protein) -> Bacterial sugar transferase, and Polysaccharide biosynthesis/export protein
groS (Chaperonins cpn10 (10 kDa subunit)); groL (Chaperonin GroEL); htpG (Heat shock protein 90); AKU12157.1 (DnaJ class protein); grpE (Heat shock protein); dnaK (Molecular chaperone DnaK); dnaJ (Molecular chaperone DnaJ); AKU13624.1 (Chaperon protein, Hsp70 class); hslU (ATP-dependent protease ATP-binding subunit HslU); hslV (ATP-dependent protease peptidase subunit) -> Protein folding chaperone, and HslUV protease complex
AKU10725.1 (Glycosyltransferase family protein); AKU10726.1 (Hypothetical protein); AKU10727.1 (Hypothetical protein); AKU10729.1 (Glycosyltransferase family protein); AKU10730.1 (Glycosyltransferase family protein); AKU10731.1 (Glycosyl transferase, WecB/TagA/CpsF family); AKU10732.1 (Hypothetical protein); AKU10733.1 (Hypothetical protein) -> Mixed, incl. Cellulose metabolic process, and Alginic acid metabolic process
groS (Chaperonins cpn10 (10 kDa subunit)); groL (Chaperonin GroEL); grpE (Heat shock protein); dnaK (Molecular chaperone DnaK); dnaJ (Molecular chaperone DnaJ) -> Protein folding chaperone, and DnaJ central domain
AKU10195.1 (Hypothetical protein); AKU10218.1 (Hypothetical protein); AKU10737.1 (Putative UDP-glucose 6-dehydrogenase); AKU10738.1 (Mannose-1-phosphate guanylyltransferase); AKU10806.1 (Phosphoglucomutase); AKU11728.1 (Nucleotide sugar dehydrogenase); AKU12648.1 (UDP-glucose pyrophosphorylase EpsT); AKU12960.1 (Mannose-1-phosphate guanylyltransferase); AKU13264.1 (UDP-glucose/GDP-mannose dehydrogenase family protein); AKU13505.1 (UDP-glucose dehydrogenase); AKU13554.1 (Hypothetical protein); AKU13555.1 (Hypothetical protein); AKU13584.1 (UDP-N-acetylglucosamine 2-epimerase); AKU13714.1 (Capsular polysaccharide biosynthesis protein); AKU13715.1 (Glycosyl transferase, group 4 family protein); AKU13716.1 (NAD-dependent epimerase/dehydratase); AKU13717.1 (Glycosyl transferase, group 1); AKU13718.1 (Glycosyltransferase); AKU13719.1 (Oxidoreductase Rmd); gmd (GDP-mannose 4,6-dehydratase); AKU13727.1 (NDP-sugar oxidoreductase); AKU13729.1 (Glycosyl transferase, group 1); AKU13732.1 (ABC subunit of A-band LPS efflux transporter); AKU13733.1 (ABC transporter); AKU13734.1 (Mannose-1-phosphate guanylyltransferase/mannose-6-phosphate isomerase); AKU13735.1 (NAD-dependent epimerase/dehydratase); AKU13904.1 (UDP-glucose 4-epimerase); AKU14065.1 (Hypothetical protein); AKU14066.1 (dTDP-4-keto-L-rhamnose reductase); AKU14067.1 (dTDP-4-dehydrorhamnose 3,5-epimerase); AKU14068.1 (Glucose-1-phosphate thymidylyltransferase); AKU14069.1 (dTDP-D-glucose 4, 6-dehydratase) -> O-Antigen nucleotide sugar biosynthesis, and ABC-2 type transporter
AKU10195.1 (Hypothetical protein); AKU10218.1 (Hypothetical protein); AKU10737.1 (Putative UDP-glucose 6-dehydrogenase); AKU10738.1 (Mannose-1-phosphate guanylyltransferase); AKU10806.1 (Phosphoglucomutase); AKU11728.1 (Nucleotide sugar dehydrogenase); AKU12648.1 (UDP-glucose pyrophosphorylase EpsT); AKU12960.1 (Mannose-1-phosphate guanylyltransferase); AKU13264.1 (UDP-glucose/GDP-mannose dehydrogenase family protein); AKU13505.1 (UDP-glucose dehydrogenase); AKU13584.1 (UDP-N-acetylglucosamine 2-epimerase); AKU13714.1 (Capsular polysaccharide biosynthesis protein); AKU13715.1 (Glycosyl transferase, group 4 family protein); AKU13716.1 (NAD-dependent epimerase/dehydratase); AKU13719.1 (Oxidoreductase Rmd); gmd (GDP-mannose 4,6-dehydratase); AKU13727.1 (NDP-sugar oxidoreductase); AKU13734.1 (Mannose-1-phosphate guanylyltransferase/mannose-6-phosphate isomerase); AKU13735.1 (NAD-dependent epimerase/dehydratase); AKU13904.1 (UDP-glucose 4-epimerase); AKU14065.1 (Hypothetical protein); AKU14066.1 (dTDP-4-keto-L-rhamnose reductase); AKU14067.1 (dTDP-4-dehydrorhamnose 3,5-epimerase); AKU14068.1 (Glucose-1-phosphate thymidylyltransferase); AKU14069.1 (dTDP-D-glucose 4, 6-dehydratase) -> O-Antigen nucleotide sugar biosynthesis, and Glycosyl transferase family 4
AKU10195.1 (Hypothetical protein); AKU10218.1 (Hypothetical protein); AKU10737.1 (Putative UDP-glucose 6-dehydrogenase); AKU10738.1 (Mannose-1-phosphate guanylyltransferase); AKU10806.1 (Phosphoglucomutase); AKU12648.1 (UDP-glucose pyrophosphorylase EpsT); AKU12960.1 (Mannose-1-phosphate guanylyltransferase); AKU13505.1 (UDP-glucose dehydrogenase); AKU13719.1 (Oxidoreductase Rmd); gmd (GDP-mannose 4,6-dehydratase); AKU13727.1 (NDP-sugar oxidoreductase); AKU13734.1 (Mannose-1-phosphate guanylyltransferase/mannose-6-phosphate isomerase); AKU13735.1 (NAD-dependent epimerase/dehydratase); AKU13904.1 (UDP-glucose 4-epimerase); AKU14065.1 (Hypothetical protein); AKU14066.1 (dTDP-4-keto-L-rhamnose reductase); AKU14067.1 (dTDP-4-dehydrorhamnose 3,5-epimerase); AKU14068.1 (Glucose-1-phosphate thymidylyltransferase); AKU14069.1 (dTDP-D-glucose 4, 6-dehydratase) -> O-Antigen nucleotide sugar biosynthesis
AKU10195.1 (Hypothetical protein); AKU10737.1 (Putative UDP-glucose 6-dehydrogenase); AKU12648.1 (UDP-glucose pyrophosphorylase EpsT); AKU13505.1 (UDP-glucose dehydrogenase); AKU13735.1 (NAD-dependent epimerase/dehydratase); AKU13904.1 (UDP-glucose 4-epimerase); AKU14065.1 (Hypothetical protein); AKU14066.1 (dTDP-4-keto-L-rhamnose reductase); AKU14067.1 (dTDP-4-dehydrorhamnose 3,5-epimerase); AKU14068.1 (Glucose-1-phosphate thymidylyltransferase); AKU14069.1 (dTDP-D-glucose 4, 6-dehydratase) -> O-Antigen nucleotide sugar biosynthesis
AKU10195.1 (Hypothetical protein); AKU10737.1 (Putative UDP-glucose 6-dehydrogenase); AKU12648.1 (UDP-glucose pyrophosphorylase EpsT); AKU13505.1 (UDP-glucose dehydrogenase); AKU13735.1 (NAD-dependent epimerase/dehydratase); AKU13904.1 (UDP-glucose 4-epimerase) -> UDP-glucuronate metabolic process, and Galactose metabolism
AKU14065.1 (Hypothetical protein); AKU14066.1 (dTDP-4-keto-L-rhamnose reductase); AKU14067.1 (dTDP-4-dehydrorhamnose 3,5-epimerase); AKU14068.1 (Glucose-1-phosphate thymidylyltransferase); AKU14069.1 (dTDP-D-glucose 4, 6-dehydratase) -> Polyketide sugar unit biosynthesis
AKU10218.1 (Hypothetical protein); AKU10738.1 (Mannose-1-phosphate guanylyltransferase); AKU10806.1 (Phosphoglucomutase); AKU12960.1 (Mannose-1-phosphate guanylyltransferase); AKU13719.1 (Oxidoreductase Rmd); gmd (GDP-mannose 4,6-dehydratase); AKU13727.1 (NDP-sugar oxidoreductase); AKU13734.1 (Mannose-1-phosphate guanylyltransferase/mannose-6-phosphate isomerase) -> Fructose and mannose metabolism
AKU11728.1 (Nucleotide sugar dehydrogenase); AKU13264.1 (UDP-glucose/GDP-mannose dehydrogenase family protein); AKU13584.1 (UDP-N-acetylglucosamine 2-epimerase); AKU13714.1 (Capsular polysaccharide biosynthesis protein); AKU13715.1 (Glycosyl transferase, group 4 family protein); AKU13716.1 (NAD-dependent epimerase/dehydratase) -> Mixed, incl. UDP binding domain, and Glycosyl transferase family 4
AKU13554.1 (Hypothetical protein); AKU13555.1 (Hypothetical protein); AKU13717.1 (Glycosyl transferase, group 1); AKU13718.1 (Glycosyltransferase); AKU13729.1 (Glycosyl transferase, group 1); AKU13732.1 (ABC subunit of A-band LPS efflux transporter); AKU13733.1 (ABC transporter) -> ABC-2 type transporter, and Glycosyl transferases group 1
AKU10184.1 (Hypothetical protein); AKU10185.1 (Hypothetical protein); AKU10187.1 (Glycosyltransferase family protein); AKU10188.1 (Virulence factor MVIN family protein); AKU10190.1 (Glycosyltransferase, group 2 family protein); AKU10191.1 (Asparagine synthase (glutamine-hydrolyzing)); AKU10192.1 (Hypothetical protein); AKU10193.1 (L-rhamnosyltransferase); AKU12845.1 (Aspartate ammonia-lyase); AKU13287.1 (Periplasmic L-asparaginase II); AKU13572.1 (Asparagine synthase); AKU13579.1 (Amidotransferase class-II); AKU14111.1 (L-asparaginase II precursor) -> Mixed, incl. Asparagine metabolic process, and Asparaginase activity
AKU10184.1 (Hypothetical protein); AKU10185.1 (Hypothetical protein); AKU10187.1 (Glycosyltransferase family protein); AKU10188.1 (Virulence factor MVIN family protein); AKU10190.1 (Glycosyltransferase, group 2 family protein); AKU10192.1 (Hypothetical protein); AKU10193.1 (L-rhamnosyltransferase) -> Mixed, incl. Tetratricopeptide repeats, and Peptidoglycan transport
AKU10191.1 (Asparagine synthase (glutamine-hydrolyzing)); AKU12845.1 (Aspartate ammonia-lyase); AKU13287.1 (Periplasmic L-asparaginase II); AKU13572.1 (Asparagine synthase); AKU13579.1 (Amidotransferase class-II); AKU14111.1 (L-asparaginase II precursor) -> Asparagine metabolic process, and Asparaginase activity
AKU11733.1 (Hypothetical protein); AKU11734.1 (Polysaccharide pyruvyl transferase); AKU11735.1 (Hypothetical protein); AKU11736.1 (Hypothetical protein); AKU11737.1 (Family 2 glycosyl transferase); AKU11738.1 (Hypothetical protein) -> Mixed, incl. Polysaccharide pyruvyl transferase, and Nitrotoluene metabolic process
AKU13723.1 (Hypothetical protein); AKU13724.1 (Hypothetical protein); AKU13725.1 (Glucose-1-phosphate cytidylyltransferase); AKU13726.1 (Glycosyltransferase involved in cell wall biogenesis); AKU13728.1 (CDP-glucose-4,6-dehydratase) -> Mixed, incl. Lysyltransferase activity, and Starch and sucrose metabolism
AKU10194.1 (Hypothetical protein); AKU10196.1 (Hypothetical protein); AKU10197.1 (Hypothetical protein); AKU10198.1 (Hypothetical protein); AKU10199.1 (Hypothetical protein); AKU10200.1 (Hypothetical protein); AKU10201.1 (Hypothetical protein); AKU10202.1 (MoxR-like ATPase); AKU10203.1 (Hypothetical protein); AKU10204.1 (Glycosyltransferase family protein); AKU10205.1 (Hypothetical protein); AKU10206.1 (Hypothetical protein); AKU10207.1 (Hypothetical protein); AKU10208.1 (Hypothetical protein); AKU10209.1 (Hypothetical protein); AKU10210.1 (Hypothetical protein) -> Mixed, incl. Ligase activity, forming nitrogen-metal bonds, and Sulfatase-modifying factor enzyme 1
AKU10194.1 (Hypothetical protein); AKU10196.1 (Hypothetical protein); AKU10197.1 (Hypothetical protein); AKU10198.1 (Hypothetical protein); AKU10199.1 (Hypothetical protein); AKU10200.1 (Hypothetical protein); AKU10201.1 (Hypothetical protein); AKU10202.1 (MoxR-like ATPase); AKU10203.1 (Hypothetical protein); AKU10204.1 (Glycosyltransferase family protein); AKU10205.1 (Hypothetical protein) -> Mixed, incl. Ligase activity, forming nitrogen-metal bonds, and Methanol metabolic process
AKU10197.1 (Hypothetical protein); AKU10198.1 (Hypothetical protein); AKU10199.1 (Hypothetical protein); AKU10200.1 (Hypothetical protein); AKU10201.1 (Hypothetical protein) -> Ligase activity, forming nitrogen-metal bonds, and Protein of unknown function DUF58
AKU10206.1 (Hypothetical protein); AKU10207.1 (Hypothetical protein); AKU10208.1 (Hypothetical protein); AKU10209.1 (Hypothetical protein); AKU10210.1 (Hypothetical protein) -> Sulfatase-modifying factor enzyme 1, and Cytochrome C assembly protein
AKU09927.1 (Hypothetical protein); AKU10233.1 (Hypothetical protein); AKU10298.1 (Hypothetical protein); AKU10329.1 (Hypothetical protein); AKU10544.1 (Hypothetical protein); AKU10698.1 (uroporphyrin-III C-methyltransferase); AKU10699.1 (Protein porphyrin biosynthesis); AKU10778.1 (Hypothetical protein); AKU10902.1 (Putative NUDIX hydrolase); AKU11131.1 (Hypothetical protein); AKU11663.1 (Hypothetical protein); AKU11665.1 (Hypothetical protein); AKU11666.1 (Hypothetical protein); AKU11667.1 (Hypothetical protein); AKU11668.1 (Lysine exporter protein); AKU11749.1 (Granule-associated protein); AKU11761.1 (Hypothetical protein); AKU11766.1 (Transcriptional regulator, GntR family); AKU11768.1 (Putative citrate lyase subunit beta); AKU11771.1 (Hypothetical protein); AKU11844.1 (Hypothetical protein); AKU11892.1 (Hypothetical protein); AKU11936.1 (Transcriptional regulator, TetR family); AKU11997.1 (Phasin family protein); AKU12168.1 (Phasin); AKU12490.1 (Hypothetical protein); AKU12572.1 (Phasin); AKU12650.1 (ZipA-like protein); AKU12825.1 (Hypothetical protein); AKU12952.1 (Polyhydroxyalkanoate synthesis repressor PhaR); AKU12968.1 (Hypothetical protein); AKU13020.1 (Hypothetical protein); AKU13216.1 (Hypothetical protein); AKU13434.1 (Hypothetical protein); AKU13444.1 (Hypothetical protein); AKU13502.1 (Hypothetical protein); AKU13503.1 (Protein polB); lapB (Hypothetical protein); AKU13507.1 (Hypothetical protein); AKU13664.1 (Hypothetical protein); AKU13671.1 (Hypothetical protein); AKU13736.1 (Putative toxin-antitoxin system toxin component, PIN family); AKU13737.1 (Hypothetical protein); AKU13880.1 (Hypothetical protein); AKU13954.1 (Hypothetical protein); AKU14037.1 (Hypothetical protein); AKU14222.1 (Hypothetical protein); AKU14223.1 (Hypothetical protein); AKU14264.1 (N6-adenine-specific DNA methyltransferase, N12 class); AKU14477.1 (Hypothetical protein); AKU14530.1 (Granule-associated protein) -> Mostly uncharacterized, incl. Phasin protein, and Lipopolysaccharide metabolic process
AKU09927.1 (Hypothetical protein); AKU10233.1 (Hypothetical protein); AKU10298.1 (Hypothetical protein); AKU10329.1 (Hypothetical protein); AKU10544.1 (Hypothetical protein); AKU10778.1 (Hypothetical protein); AKU10902.1 (Putative NUDIX hydrolase); AKU11131.1 (Hypothetical protein); AKU11663.1 (Hypothetical protein); AKU11665.1 (Hypothetical protein); AKU11666.1 (Hypothetical protein); AKU11667.1 (Hypothetical protein); AKU11668.1 (Lysine exporter protein); AKU11749.1 (Granule-associated protein); AKU11761.1 (Hypothetical protein); AKU11766.1 (Transcriptional regulator, GntR family); AKU11768.1 (Putative citrate lyase subunit beta); AKU11771.1 (Hypothetical protein); AKU11844.1 (Hypothetical protein); AKU11892.1 (Hypothetical protein); AKU11936.1 (Transcriptional regulator, TetR family); AKU11997.1 (Phasin family protein); AKU12168.1 (Phasin); AKU12490.1 (Hypothetical protein); AKU12572.1 (Phasin); AKU12650.1 (ZipA-like protein); AKU12825.1 (Hypothetical protein); AKU12952.1 (Polyhydroxyalkanoate synthesis repressor PhaR); AKU12968.1 (Hypothetical protein); AKU13020.1 (Hypothetical protein); AKU13216.1 (Hypothetical protein); AKU13434.1 (Hypothetical protein); AKU13444.1 (Hypothetical protein); AKU13664.1 (Hypothetical protein); AKU13671.1 (Hypothetical protein); AKU13736.1 (Putative toxin-antitoxin system toxin component, PIN family); AKU13737.1 (Hypothetical protein); AKU13880.1 (Hypothetical protein); AKU13954.1 (Hypothetical protein); AKU14037.1 (Hypothetical protein); AKU14222.1 (Hypothetical protein); AKU14223.1 (Hypothetical protein); AKU14264.1 (N6-adenine-specific DNA methyltransferase, N12 class); AKU14477.1 (Hypothetical protein); AKU14530.1 (Granule-associated protein) -> Mixed, incl. Phasin protein, and Molecular adaptor activity
AKU09927.1 (Hypothetical protein); AKU10298.1 (Hypothetical protein); AKU10329.1 (Hypothetical protein); AKU10544.1 (Hypothetical protein); AKU10902.1 (Putative NUDIX hydrolase); AKU11131.1 (Hypothetical protein); AKU11749.1 (Granule-associated protein); AKU11766.1 (Transcriptional regulator, GntR family); AKU11768.1 (Putative citrate lyase subunit beta); AKU11892.1 (Hypothetical protein); AKU11936.1 (Transcriptional regulator, TetR family); AKU11997.1 (Phasin family protein); AKU12168.1 (Phasin); AKU12572.1 (Phasin); AKU12825.1 (Hypothetical protein); AKU12952.1 (Polyhydroxyalkanoate synthesis repressor PhaR); AKU12968.1 (Hypothetical protein); AKU13020.1 (Hypothetical protein); AKU13434.1 (Hypothetical protein); AKU13736.1 (Putative toxin-antitoxin system toxin component, PIN family); AKU13737.1 (Hypothetical protein); AKU13954.1 (Hypothetical protein); AKU14222.1 (Hypothetical protein); AKU14223.1 (Hypothetical protein); AKU14264.1 (N6-adenine-specific DNA methyltransferase, N12 class); AKU14477.1 (Hypothetical protein); AKU14530.1 (Granule-associated protein) -> Mixed, incl. Phasin protein, and Molecular adaptor activity
AKU09927.1 (Hypothetical protein); AKU10298.1 (Hypothetical protein); AKU10329.1 (Hypothetical protein); AKU10544.1 (Hypothetical protein); AKU11131.1 (Hypothetical protein); AKU11749.1 (Granule-associated protein); AKU11892.1 (Hypothetical protein); AKU11997.1 (Phasin family protein); AKU12168.1 (Phasin); AKU12572.1 (Phasin); AKU12825.1 (Hypothetical protein); AKU12952.1 (Polyhydroxyalkanoate synthesis repressor PhaR); AKU13020.1 (Hypothetical protein); AKU13434.1 (Hypothetical protein); AKU13954.1 (Hypothetical protein); AKU14222.1 (Hypothetical protein); AKU14223.1 (Hypothetical protein); AKU14530.1 (Granule-associated protein) -> Mixed, incl. Phasin protein, and Molecular adaptor activity
AKU09927.1 (Hypothetical protein); AKU10298.1 (Hypothetical protein); AKU10329.1 (Hypothetical protein); AKU10544.1 (Hypothetical protein); AKU11131.1 (Hypothetical protein); AKU11749.1 (Granule-associated protein); AKU11892.1 (Hypothetical protein); AKU12168.1 (Phasin); AKU12572.1 (Phasin); AKU12825.1 (Hypothetical protein); AKU13954.1 (Hypothetical protein); AKU14222.1 (Hypothetical protein); AKU14223.1 (Hypothetical protein) -> Mixed, incl. Phasin protein, and Molecular adaptor activity
AKU10298.1 (Hypothetical protein); AKU11131.1 (Hypothetical protein); AKU11749.1 (Granule-associated protein); AKU12168.1 (Phasin); AKU12572.1 (Phasin); AKU12825.1 (Hypothetical protein) -> Phasin protein, and Heparin binding
